Organism: Zea mays
Source: MapMan bin assignment (MapMan store resource 537)

Genes assigned to this bin (11):
LOC100191412, LOC100274010, LOC100285939, LOC103629724, LOC103636390, LOC103638799, LOC103643497, LOC541636, LOC541638, LOC541639, Zm00001d036803

MapMan bin: Phytohormone action > cytokinin > perception and signal transduction > B-type ARR response activator
Identifier: 11.4.2.4
Parent bin: Phytohormone action > cytokinin > perception and signal transduction
